Organism: Chlamydomonas reinhardtii
Source: MapMan bin assignment (PLAZA 5.0)

Genes assigned to this bin (1):
- CHLRE_03g182950v5 (uncharacterized protein)

MapMan bin: RNA processing > pre-mRNA splicing > spliceosome assembly and disassembly > Intron-Lariat Spliceosome (ILS) complex > helicase component Prp43
Identifier: 16.2.7.3.3
Parent bin: RNA processing > pre-mRNA splicing > spliceosome assembly and disassembly > Intron-Lariat Spliceosome (ILS) complex
